Glycerophospholipid metabolism in Mycolicibacterium poriferae

Class: Membrane lipid metabolism. Proteins placed by automatic annotation (unreviewed entries).

Member: glycerol-3-phosphate dehydrogenase [NAD(P)(+)] (EC 1.1.1.94); glycerol-3-phosphate dehydrogenase (NAD(+)) (EC 1.1.1.8). Genes: gpsA2 (MPOR_12880, A0A6N4V3S5), gpsA (MPOR_24750, A0A6N4VAJ8)
  sn-glycerol 3-phosphate + NAD(+) = dihydroxyacetone phosphate + NADH + H(+) [RHEA:11092]
  sn-glycerol 3-phosphate + NADP(+) = dihydroxyacetone phosphate + NADPH + H(+) [RHEA:11096]
